DNA replication in Croceibacterium atlanticum

Class: Genetic information processing. Proteins placed by automatic annotation (unreviewed entries).

Member: ribonucleoside-diphosphate reductase (EC 1.17.4.1). Genes: nrdB (WYH_02025, A0A0F7KU01), nrdZ (WYH_02030, A0A0F7KU04)
  a 2'-deoxyribonucleoside 5'-diphosphate + [thioredoxin]-disulfide + H2O = a ribonucleoside 5'-diphosphate + [thioredoxin]-dithiol [RHEA:23252]
